Organism: Wenjunlia vitaminophila. Proteins placed by automatic annotation (unreviewed entries).

Sub-pathway: N(2)-acetyl-L-ornithine from L-glutamate
Step 1 of 4: amino-acid N-acetyltransferase (EC 2.3.1.1); glutamate N-acetyltransferase (EC 2.3.1.35). Genes: argJ (AQ490_14450, A0A0T6LVY2)
  L-glutamate + acetyl-CoA = N-acetyl-L-glutamate + CoA + H(+) [RHEA:24292]
  N(2)-acetyl-L-ornithine + L-glutamate = N-acetyl-L-glutamate + L-ornithine [RHEA:15349]
Step 2 of 4: acetylglutamate kinase (EC 2.7.2.8). Genes: argB (AQ490_14455, A0A0T6LX54)
  N-acetyl-L-glutamate + ATP = N-acetyl-L-glutamyl 5-phosphate + ADP [RHEA:14629]
Step 3 of 4: N-acetyl-gamma-glutamyl-phosphate reductase (EC 1.2.1.38). Genes: argC (AQ490_14445, A0A0T6LWU3)
  N-acetyl-L-glutamate 5-semialdehyde + phosphate + NADP(+) = N-acetyl-L-glutamyl 5-phosphate + NADPH + H(+) [RHEA:21588]
Step 4 of 4: acetylornithine transaminase (EC 2.6.1.11). Genes: argD (AQ490_14460, A0A0T6LW70)
  N(2)-acetyl-L-ornithine + 2-oxoglutarate = N-acetyl-L-glutamate 5-semialdehyde + L-glutamate [RHEA:18049]

Sub-pathway: carbamoyl phosphate from bicarbonate
Step 1 of 1: carbamoyl-phosphate synthase (glutamine-hydrolyzing) (EC 6.3.5.5). Genes: carA (AQ490_14920, A0A0T6LW65)
  hydrogencarbonate + L-glutamine + 2 ATP + H2O = carbamoyl phosphate + L-glutamate + 2 ADP + phosphate + 2 H(+) [RHEA:18633]
  L-glutamine + H2O = L-glutamate + NH4(+) [RHEA:15889]
Step 1 of 1: carbamoyl-phosphate synthase (glutamine-hydrolyzing) (EC 6.3.5.5); carbamoyl-phosphate synthase (ammonia) (EC 6.3.4.16). Genes: carB (AQ490_14925, A0A0T6LWG1)
  hydrogencarbonate + L-glutamine + 2 ATP + H2O = carbamoyl phosphate + L-glutamate + 2 ADP + phosphate + 2 H(+) [RHEA:18633]
  hydrogencarbonate + NH4(+) + 2 ATP = carbamoyl phosphate + 2 ADP + phosphate + 2 H(+) [RHEA:18029]

Sub-pathway: L-arginine from L-ornithine and carbamoyl phosphate
Step 2 of 3: argininosuccinate synthase (EC 6.3.4.5). Genes: argG (AQ490_14470, A0A0T6LXC1)
  L-citrulline + L-aspartate + ATP = 2-(N(omega)-L-arginino)succinate + AMP + diphosphate + H(+) [RHEA:10932]
Step 3 of 3: argininosuccinate lyase (EC 4.3.2.1). Genes: argH (AQ490_14475, A0A0T6LXJ6)
  2-(N(omega)-L-arginino)succinate = fumarate + L-arginine [RHEA:24020]

Not placed at a step:
Other members. Genes: argR (AQ490_14465, A0A0T6LW77)

Pathway: L-arginine biosynthesis (amino-acid biosynthesis) in Wenjunlia vitaminophila.
